A KEGG organism pathway
Organism: Butyricicoccus porcorum (Prokaryotes > Bacteria > Clostridia > Butyricicoccus)
Projected from a reference pathway through KEGG orthologs, so not all of it need apply to this organism.

Reactions
* Pyruvate <=> Acetyl-CoA. 2 Reduced ferredoxin + Acetyl-CoA + CO2 + 2 H+ <=> 2 Oxidized ferredoxin + Pyruvate + CoA (R01196, EC 1.2.7.1). Catalysed by pyruvate-ferredoxin/flavodoxin oxidoreductase: nifJ (ACLM7Z_05865).
* Pyruvate <=> Acetyl-CoA. Pyruvate + CoA + Oxidized flavodoxin <=> Acetyl-CoA + CO2 + Reduced flavodoxin (R10866, EC 1.2.8.1). Catalysed by pyruvate-ferredoxin/flavodoxin oxidoreductase: nifJ.
* Pyruvate <=> Phosphoenolpyruvate. ATP + Pyruvate + Orthophosphate <=> AMP + Phosphoenolpyruvate + Diphosphate (R00206, EC 2.7.9.1). Catalysed by pyruvate, orthophosphate dikinase: ppdK (ACLM7Z_00090).
* Acetyl-CoA <=> Acetyl phosphate. Acetyl-CoA + Orthophosphate <=> CoA + Acetyl phosphate (R00230, EC 2.3.1.8). Catalysed by phosphate acetyltransferase: pta (ACLM7Z_03965).
* Acetyl-CoA <=> Acetate. Acetyl-CoA + Propanoate <=> Acetate + Propanoyl-CoA (R00928, EC 2.8.3.1). Catalysed by propionate CoA-transferase: ACLM7Z_05685.
* (R)-Lactate => Pyruvate. (R)-Lactate + 2 NAD+ + 2 Reduced ferredoxin <=> Pyruvate + 2 NADH + 2 Oxidized ferredoxin (R13049, EC 1.1.1.436). Catalysed by lactate dehydrogenase (NAD+,ferredoxin) subunit LctD: ACLM7Z_12585.
* Oxaloacetate <=> Phosphoenolpyruvate. ATP + Oxaloacetate <=> ADP + Phosphoenolpyruvate + CO2 (R00341, EC 4.1.1.49). Catalysed by phosphoenolpyruvate carboxykinase (ATP): pckA (ACLM7Z_00840).
* (S)-Malate <=> Fumarate. (S)-Malate <=> Fumarate + H2O (R01082, EC 4.2.1.2). Catalysed by fumarate hydratase subunit alpha: ACLM7Z_10035; fumarate hydratase subunit beta: ACLM7Z_01040.
* (S)-Lactate => Pyruvate. (S)-Lactate + 2 NAD+ + 2 Reduced ferredoxin <=> Pyruvate + 2 NADH + 2 Oxidized ferredoxin (R13050, EC 1.1.1.436). Catalysed by lactate dehydrogenase (NAD+,ferredoxin) subunit LctD: ACLM7Z_12585.

Other genes on the map
* ACLM7Z_06040: fumarylacetoacetate hydrolase family protein [K29029; EC 5.3.2.2]

The pathway described above: Pyruvate metabolism - Butyricicoccus porcorum
KEGG pathway bpoc00620
Class: Metabolism > Carbohydrate metabolism

Modules complete in this genome
* Pyruvate oxidation, pyruvate => acetyl-CoA (M00307)
